CTP biosynthesis via de novo pathway in Thermosediminibacter oceani DSM 16646

Class: Pyrimidine metabolism. Proteins placed by automatic annotation (unreviewed entries).

Sub-pathway: UDP from UMP (UMPK route)
Step 1 of 1: UMP kinase (EC 2.7.4.22). Genes: pyrH (Toce_1255, D9S3N4)
  UMP + ATP = UDP + ADP [RHEA:24400]

Sub-pathway: CTP from UDP
Step 2 of 2: CTP synthase (glutamine hydrolyzing) (EC 6.3.4.2). Genes: pyrG (Toce_2181, D9S0N5)
  UTP + L-glutamine + ATP + H2O = CTP + L-glutamate + ADP + phosphate + 2 H(+) [RHEA:26426]
  L-glutamine + H2O = L-glutamate + NH4(+) [RHEA:15889]
  UTP + NH4(+) + ATP = CTP + ADP + phosphate + 2 H(+) [RHEA:16597]
